Organism: Dioscorea dumetorum
Source: MapMan bin assignment (PLAZA 5.0)

Genes assigned to this bin (2):
- DDU556G1184
- DDU556G0702

MapMan bin: Coenzyme metabolism > tetrahydrofolate metabolism > dihydrofolate synthetase
Identifier: 7.5.4
Parent bin: Coenzyme metabolism > tetrahydrofolate metabolism
